Ectoine biosynthesis in Bradyrhizobium ivorense

Class: Amine and polyamine biosynthesis. Proteins placed by automatic annotation (unreviewed entries).

Sub-pathway: L-ectoine from L-aspartate 4-semialdehyde
Step 1 of 3: diaminobutyrate--2-oxoglutarate transaminase (EC 2.6.1.76). Genes: ectB (CI1B_32920, A0A508TCW5)
  L-2,4-diaminobutanoate + 2-oxoglutarate = L-aspartate 4-semialdehyde + L-glutamate [RHEA:11160]
